One subsystem of EMBL GEMs Pseudomonas aestusnigri VGXO14, a genome-scale metabolic model of Pseudomonas aestusnigri VGXO14: 3 reactions and 4 genes.
The model file names no subsystems; reactions are grouped by the subsystem or pathway that their identifiers have in BiGG, VMH, KEGG or MetaCyc, so a group may be only a fragment of its pathway.

1. Choline dehydrogenase, EC 1.1.1.1
   Choline + NAD+ => Betaine aldehyde + H+ + NADH  (cytosol)
   Genes: WP_088275997.1 or WP_088276040.1

2. D amino acid oxidase, EC 1.4.3.3
   D-Alanine + H2O + O2 => Hydrogen peroxide + Ammonium + Pyruvate  (cytosol)
   Genes: WP_088275718.1

3. G glutamyltransferase, EC 2.3.2.2
   L-Alanine + Reduced glutathione => Cys-Gly + 5 L Glutamyl L alanine  (cytosol)
   Genes: WP_088275991.1

Subsystem: Other Amino Acid Metabolism